Organism: Aspergillus awamori. Proteins placed by automatic annotation (unreviewed entries).

Member: lycopene beta-cyclase (EC 5.5.1.19). Genes: AAWM_00076 (A0A401KD97)
  all-trans-lycopene = gamma-carotene [RHEA:32219]
  gamma-carotene = all-trans-beta-carotene [RHEA:32239]

Pathway: beta-carotene biosynthesis (carotenoid biosynthesis) in Aspergillus awamori.
